Organism: Prunus persica
Source: PlantRegMap
Method: promoter motif matches that lie in conserved elements or pass the FunTFBS conservation filter

Targets with a functional binding site (FunTFBS) (9):
Prupe.2G054400 Prupe.6G002300 Prupe.1G313800 Prupe.8G069000 Prupe.3G164800 Prupe.4G102100 Prupe.1G293800 Prupe.2G281900 Prupe.7G268200

Targets with a motif in a conserved element (64):
Prupe.1G030100, Prupe.1G275800, Prupe.1G282400, Prupe.1G314300, Prupe.1G368300, Prupe.1G415100, Prupe.1G450900, Prupe.1G454300, Prupe.1G454900, Prupe.1G516300, Prupe.1G533500, Prupe.2G038600, Prupe.2G258400, Prupe.2G265800, Prupe.2G306400, Prupe.2G318200, Prupe.2G322700, Prupe.3G012000, Prupe.3G024800, Prupe.3G057200, Prupe.3G064000, Prupe.3G071000, Prupe.3G293200, Prupe.3G294800, Prupe.3G294900,
Prupe.3G309500, Prupe.4G037100, Prupe.4G042500, Prupe.4G082200, Prupe.4G090200, Prupe.4G106900, Prupe.4G158200, Prupe.4G267200, Prupe.5G064400, Prupe.5G080400, Prupe.5G102600, Prupe.5G124500, Prupe.5G155300, Prupe.5G210200, Prupe.5G224100, Prupe.6G032800, Prupe.6G067300, Prupe.6G197200, Prupe.6G216000, Prupe.6G231300, Prupe.6G233200, Prupe.6G238300, Prupe.6G272700, Prupe.6G304900, Prupe.6G346500,
Prupe.6G356600, Prupe.6G357800, Prupe.7G088500, Prupe.7G098700, Prupe.7G116400, Prupe.7G151500, Prupe.7G206000, Prupe.7G243900, Prupe.8G061100, Prupe.8G091100, Prupe.8G231300, Prupe.8G232400, Prupe.8G234500, Prupe.8G266200

Regulon: Prupe.7G166300 targets
